A KEGG organism pathway
Organism: Anolis carolinensis (green anole) (Eukaryotes > Animals > Reptiles > Squamata)
The steps and any description are KEGG's general ones. This genome's genes are matched to them by orthology.

## Reactions
cis-4-Hydroxy-D-proline => 1-Pyrroline-4-hydroxy-2-carboxylate. cis-4-Hydroxy-D-proline + Oxygen <=> 1-Pyrroline-4-hydroxy-2-carboxylate + Hydrogen peroxide (R04221, EC 1.4.3.3). Catalysed by D-amino-acid oxidase: dao (100557335).
D-Ornithine => 5-Amino-2-oxopentanoic acid. D-Ornithine + H2O + Oxygen <=> 5-Amino-2-oxopentanoic acid + Ammonia + Hydrogen peroxide (R02457, EC 1.4.3.3). Catalysed by D-amino-acid oxidase: dao.
D-Arginine => 5-Guanidino-2-oxopentanoate. D-Arginine + H2O + Oxygen <=> 5-Guanidino-2-oxopentanoate + Ammonia + Hydrogen peroxide (R02923, EC 1.4.3.3). Catalysed by D-amino-acid oxidase: dao.
D-Aspartate => Oxaloacetate. D-Aspartate + H2O + Oxygen <=> Oxaloacetate + Ammonia + Hydrogen peroxide (R00359, EC 1.4.3.1). Catalysed by D-aspartate oxidase: ddo (100558720).
D-Glutamine => D-Glutamate. D-Glutamine + H2O <=> D-Glutamate + Ammonia (R01579, EC 3.5.1.2). Catalysed by glutaminase: gls2 (100555126), gls (100558790).
D-Glutamate => 5-Oxo-D-proline. D-Glutamate <=> 5-Oxo-D-proline + H2O (R01583, EC 4.2.1.48). Catalysed by D-glutamate cyclase: dglucy (100562196).
D-Serine <=> Pyruvate. D-Serine <=> Pyruvate + Ammonia (R00221, EC 4.3.1.18). Catalysed by D-serine ammonia-lyase: 100555440.
D-Proline => 1-Pyrroline-2-carboxylate. D-Proline + Oxygen <=> 1-Pyrroline-2-carboxylate + Hydrogen peroxide (R02894, EC 1.4.3.3). Catalysed by D-amino-acid oxidase: dao.

## Compounds on the reference map, across all species
Pyruvate; L-Glutamate; 2-Oxoglutarate; Oxaloacetate; Glycine; L-Alanine; L-Lysine; L-Aspartate; L-Arginine; L-Glutamine; L-Serine; L-Methionine; L-Ornithine; L-Phenylalanine; Acetaldehyde; L-Cysteine; D-Alanine; Putrescine; L-Histidine; L-Proline; Phenylpyruvate; L-Threonine; D-Glutamate; D-Aspartate; 5-Aminopentanoate; 2,5-Dioxopentanoate; D-Ornithine; N-Acetyl-L-glutamate; LL-2,6-Diaminoheptanedioate; meso-2,6-Diaminoheptanedioate; UDP-N-acetylmuramoyl-L-alanyl-D-glutamate; D-Lysine; D-Serine; D-Proline; D-Arginine; D-Cysteine; D-Glutamine; D-Threonine; D-Methionine; D-Alanyl-D-alanine; 5-Amino-2-oxopentanoic acid; Hydroxyproline; 4-Methylthio-2-oxobutanoic acid; Bacitracin; Cadaverine; D-Lombricine; 5-Oxo-D-proline; D-Phenylalanine; N-Phospho-D-lombricine; 6-Amino-2-oxohexanoate; 2-Amino-4-oxopentanoic acid; cis-4-Hydroxy-D-proline; 1-Pyrroline-2-carboxylate; 5-Guanidino-2-oxopentanoate; 5-D-Glutamyl-D-glutamyl-peptide; (2R,4S)-2,4-Diaminopentanoate; O-D-Alanyl-poly(ribitol phosphate); 1-Pyrroline-4-hydroxy-2-carboxylate; D-Alanyl-alanyl-poly(glycerolphosphate); (2R,5S)-2,5-Diaminohexanoate; N-Acetyl-D-phenylalanine; 2-Amino-5-oxohexanoate; Linatine; 2-Oxo-4-hydroxy-5-aminovalerate; Pyrrole-2-carboxylate; D-Histidine; Staphylopine; (2S)-2-Amino-4-{[(1R)-1-carboxy-2-(1H-imidazol-4-yl)ethyl]amino}butanoate; N-Acetyl-D-glutamate

Name of this pathway: D-Amino acid metabolism - Anolis carolinensis (green anole)
KEGG pathway acs00470
Class: Metabolism > Metabolism of other amino acids

## Related pathways
Glycolysis / Gluconeogenesis; Citrate cycle (TCA cycle); Alanine, aspartate and glutamate metabolism; Glycine, serine and threonine metabolism; Cysteine and methionine metabolism; Lysine degradation; Arginine and proline metabolism; Histidine metabolism; Phenylalanine metabolism; Pyruvate metabolism
